Organism: Zea mays CML228
Source: MaizeGDB_E2P2_CML228 E2P2 pathway table (computationally predicted pathway/genome database)

Steps:
1. (2E,6E)-farnesyl diphosphate => valencene + diphosphate (EC 4.2.3.73)
   enzyme: valencene synthase, encoded by Zm00022ab040440, Zm00022ab124490
2. (2E,6E)-farnesyl diphosphate => 7-epi-α-selinene + diphosphate (EC 4.2.3.86)
   no enzyme is linked to this step in the database

Genes (2): Zm00022ab040440, Zm00022ab124490

This is the pathway valencene and 7-epi-α-selinene biosynthesis

Identifier: PWY-6291
Synonyms: valencene and 7-epi-α-selinene biosynthesis
Pathway class: Aroma Compound Biosynthesis; Sesquiterpenoid Biosynthesis
Linked pathways: (2E,6E)-farnesyl diphosphate -> trans, trans-farnesyl diphosphate biosynthesis
Expected taxonomic range: cellular organisms
Expected taxonomic range: cellular organisms
References: PMID 15464152, 19359488

Summary (from the reference record of this pathway):
Citrus-based cosmetic products occupy an important place in fragrance related industrial products. One of the main flavor contributing agents is a sesquiterpene called Valencene and it is easily isolated from valencia organes. It is present in a number of plant species.The biosynthesis of this sesquiterpene is facilitated by occurance of the valencene synthase [PMID 15464152]. Valencene has been isolated from fungi also. In grapes anthers have been found to be the floral structures that produce high amounts of sesquiterpens, indicative of their role for pollination via the volatiles of floral scent [PMID 19359488]. This happens during teh prebloom period differeing significantly from flower scent volatiles that are produced during bloom and mainly attributed to other floral parts such as petals, the localization of the TPS and its products in the pollen is a new way of studying the biology of scent formation and its use in the natural biology of pollinator attractant.
